IgSF CAM signaling - Anopheles marshallii
KEGG pathway amrs04517
Organism: Anopheles marshallii (Eukaryotes > Animals > Insects > Diptera)
Projected from a reference pathway through KEGG orthologs, so not all of it need apply to this organism.
Only part of this genome's gene assignments is listed here.

## Interactions and regulation (reference wiring, genes placed by orthology)
* 128712164 [NRCAM] binds 128712164 [NRCAM].
* 128712164 [NRCAM] activates 128713837 [ANK2].
* 128713837 [ANK2] binds beta-Spec/alpha-Spec.
* Src64B activates Rho1.
* 128712274 [NTN1] binds 128714180 [UNC5].
* 128714180 [UNC5] activates csw.
* Src64B activates 128714180 [UNC5] by phosphorylation.
* sl activates D-myo-Inositol 1,4,5-trisphosphate.
* cno activates Rap1.
* PDZ-GEF activates Rap1.
* Abl inhibits arm by phosphorylation.
* Akt inhibits sgg by phosphorylation.
* sgg inhibits arm by phosphorylation.
* The complex of WASp + mbt activates 128707052 [ACTB_G1] group (128707052 [ACTB_G1], 128707604 [ACTB_G1], 128707876 [ACTB_G1], 128709853 [ACTB_G1], 128711762 [ACTB_G1], 128714446 [ACTB_G1], 128719870 [ACTB_G1]).
* cora binds alpha-Spec.
* Cdc42 activates IRSp53.
* IRSp53 indirectly activates 128707052 [ACTB_G1] group.
* Arf51F activates Mtl/128709285 [RAC1].
* Lar binds Lar.
* Lar activates Liprin-alpha.
* Liprin-alpha activates Grip.
* WASp indirectly activates Arpc5 group (Arpc5, Arpc4, Arpc3A, Arpc1, Arp3, Arp2, Arpc2).
* Arpc5 group activates 128707052 [ACTB_G1] group.
* Rho1/Mtl/128709285 [RAC1] activates Actn.
* Actn binds 128707052 [ACTB_G1] group.
* 128706686 [PRKCA] indirectly activates 128707047 [P38], bsk and rl.
* cno activates smash, Actn, CAP, Vinc and Cdc42.
* smash activates 128707052 [ACTB_G1] group.
* Actn activates 128707052 [ACTB_G1] group.
* CAP activates 128707052 [ACTB_G1] group.
* Vinc activates 128707052 [ACTB_G1] group.
* vari indirectly activates 128707052 [ACTB_G1] group.
* sl indirectly activates Calcium cation.
* sl indirectly activates rl.
* cora indirectly activates 128707052 [ACTB_G1] group.
* drk indirectly activates Pi3K21B/Pi3K92E.
* Pi3K21B/Pi3K92E indirectly activates Akt.
* Vav indirectly activates sl.
* Pi3K21B/Pi3K92E indirectly activates Pdk1.
* Pdk1 indirectly activates Akt.

## Genes
* Pi3K92E (128706998): phosphatidylinositol-4,5-bisphosphate 3-kinase catalytic subunit alpha/beta/delta [K00922; EC 2.7.1.153]
* sl (128710185): phosphatidylinositol phospholipase C, gamma-1 [K01116; EC 3.1.4.11]
* arm (128719418): catenin beta 1 [K02105]
* Pi3K21B (128710803): phosphoinositide-3-kinase regulatory subunit alpha/beta/delta [K02649]
* 128706686: classical protein kinase C alpha type [K02677; EC 2.7.11.13]
* sgg (128706833): glycogen synthase kinase 3 beta [K03083; EC 2.7.11.26]
* Traf6 (128707194): TNF receptor-associated factor 6 [K03175; EC 2.3.2.27]
* baz (128714544): partitioning defective protein 3 [K04237]
* vap (128719725): Ras GTPase-activating protein 1 [K04352]
* Rap1 (128710035): Ras-related protein Rap-1A [K04353]
* Cad96Ca (128706702): fibroblast growth factor receptor 1 [K04362; EC 2.7.10.1]
* drk (128715077): growth factor receptor-bound protein 2 [K04364]
* Dsor1 (128715045): mitogen-activated protein kinase kinase 1 [K04368; EC 2.7.12.2]
* rl (128714049): mitogen-activated protein kinase 1/3 [K04371; EC 2.7.11.24]
* 128709285: ras-like GTP-binding protein RhoL [K04392]
* Mtl (128718877): ras-related C3 botulinum toxin substrate 1 [K04392]
* Cdc42 (128708123): cell division control protein 42 [K04393]
* bsk (128713932): stress-activated protein kinase JNK [K04440; EC 2.7.11.24]
* 128707047: p38 MAP kinase [K04441; EC 2.7.11.24]
* Akt (128709403): RAC serine/threonine-protein kinase [K04456; EC 2.7.11.1]
* Rho1 (128714157): Ras homolog gene family, member A [K04513]
* Appl (128718038): amyloid beta A4 protein [K04520]
* shaker (128706889): potassium voltage-gated channel Shaker-related subfamily A member 1 [K04874]
* IRSp53 (128719368): BAI1-associated protein 2 [K05627]
* 128707052: actin, muscle-type A2-like [K05692]
* 128707604: actin-87E [K05692]
* 128707876: actin, indirect flight muscle-like [K05692]
* 128709853: actin-5C [K05692]
* 128711762: actin, muscle [K05692]
* 128714446: actin-3-like [K05692]
* 128719870: actin-1 [K05692]
* Lar (128714697): receptor-type tyrosine-protein phosphatase F [K05695; EC 3.1.3.48]
* Actn (128709027): actinin alpha 1/4 [K05699]
* Vinc (128713830): vinculin [K05700]
* cno (128709744): afadin [K05702]
* Src64B (128716154): tyrosine-protein kinase Src [K05704; EC 2.7.10.2]
* mys (128719374): integrin beta 1 [K05719]
* Vav (128715704): guanine nucleotide exchange factor VAV [K05730]
* mbt (128719061): p21-activated kinase 5 [K05736; EC 2.7.11.1]
* Arpc5 (128713416): actin related protein 2/3 complex, subunit 5 [K05754]
* Arpc4 (128709773): actin related protein 2/3 complex, subunit 4 [K05755]
* Arpc3A (128719057): actin related protein 2/3 complex, subunit 3 [K05756]
* Arpc1 (128710942): actin related protein 2/3 complex, subunit 1A/1B [K05757]
* Arpc2 (128711212): actin related protein 2/3 complex, subunit 2 [K05758]
* aPKC (128718480): atypical protein kinase C iota type [K06069; EC 2.7.11.13]
* smash (128708229): F-box protein 20 [K06084]
* CAP (128714706): sorbin and SH3 domain containing protein 1 [K06086]
* par-6 (128707345): partitioning defective protein 6 [K06093]
* alpha-Spec (128711144): spectrin alpha, non-erythrocytic (fodrin) [K06114]
* beta-Spec (128710342): spectrin beta chain isoform X1 [K06115]
* Pdk1 (128710118): 3-phosphoinositide dependent protein kinase-1 [K06276; EC 2.7.11.1]
* Fas2 (128709426): neural cell adhesion molecule [K06491]
* Abl (128715752): abelson tyrosine-protein kinase 1 [K06619; EC 2.7.10.2]
* 128712164: neuronal cell adhesion molecule [K06756]
* sli (128707361): slit 2 [K06839]
* 128712274: netrin-A-like [K06843]
* csw (128709718): tyrosine-protein phosphatase non-receptor type 11 [K07293; EC 3.1.3.48]
* 128708381: tubulin alpha-1 chain-like isoform X1 [K07374]
* 128716033: tubulin beta chain-like [K07375]
* Nrx-IV (128716280): contactin associated protein-like 2 [K07380]
* 128714180: LOW QUALITY PROTEIN: netrin receptor unc-5-like [K07521]
* Arf51F (128712012): ADP-ribosylation factor 6 [K07941]
* PDZ-GEF (128715711): Rap guanine nucleotide exchange factor 2 [K08018]
* 128713837: ankyrin-2 [K09255]
* zip (128713723): myosin heavy chain 9/10/11/14 [K10352]
* 128707633: dynein light chain LC8-type [K10418]
* Mlc-c (128710886): myosin light chain 6 [K12751]
* Arp2 (128709386): actin-related protein 2 [K17260]
* Arp3 (128715328): actin-related protein 3 [K18584]
* 128714937: metastasis suppressor protein 1 [K20128]
* Grip (128707164): glutamate receptor-interacting protein [K20251]
* WASp (128710601): neural Wiskott-Aldrich syndrome protein [K23612]
* cora (128710030): band 4.1-like protein 1/2/3 [K23961]
* Liprin-alpha (128709372): liprin-alpha [K26226]
* vari (128715427): MAGUK p55 subfamily member 6 [K28619]
